Target: Apoo
Organism: Rattus norvegicus (translated from human by orthology)
Evidence: text mining, prediction, high-throughput screens or automatic expansion of pathway diagrams; not curated as such by hand
Identifier: A0A8I6A768

Text-mined or predicted regulation:
1. Transcription factors without a cited paper, each regulates transcription of Apoo: A0A8I5ZMQ8, Ets1, Fos, Hnf4a, Mitf, Tfap2c, Tp53 [PAZAR, DoRothEA confidence D]; Foxa1 [HOCOMOCO, JASPAR, PAZAR, DoRothEA confidence C]; Rad21 [ENCODE-proximal]